S-adenosyl-L-methionine biosynthesis in Pandoraea pneumonica

Class: Amino-acid biosynthesis. Proteins placed by automatic annotation (unreviewed entries).

Sub-pathway: S-adenosyl-L-methionine from L-methionine
Step 1 of 1: methionine adenosyltransferase (EC 2.5.1.6). Genes: metK (PPN31114_02333, A0A5E4V137)
  L-methionine + ATP + H2O = S-adenosyl-L-methionine + phosphate + diphosphate [RHEA:21080]
